Nitrogen metabolism in Flectobacillus major DSM 103
Subsystem of EMBL GEMs Flectobacillus major DSM 103, a genome-scale metabolic model of Flectobacillus major DSM 103. It holds 9 reactions and 6 genes.
The model file names no subsystems; reactions are grouped by the subsystem or pathway that their identifiers have in BiGG, VMH, KEGG or MetaCyc, so a group may be only a fragment of its pathway.

1. Agmatine deaminase, EC 3.5.3.12
   Agmatine + H2O -> H+ + Ammonium + N-Carbamoylputrescine  (cytosol)
   Genes: WP_044173821.1

2. N-carbamoylputrescine amidohydrolase
   2 H+ + 2 H2O + N-Carbamoylputrescine -> Bicarbonate + Ammonium + Putrescine  (cytosol)
   Genes: WP_026994406.1

3. GLYCL 2, EC 2.1.2.10
   CO2 + 5,10-Methylenetetrahydrofolate + NADH + Ammonium -> Glycine + NAD+ + 5,6,7,8-Tetrahydrofolate  (cytosol)
   Genes: WP_044172506.1

4. Carboxylic acid dissociation
   CO2 + H2O <-> Carbonic acid  (cytosol)
   Genes: WP_044170954.1

5. Nitric oxide dioxygenase, EC 1.14.12.17
   NADH + 2 Nitric oxide + 2 O2 -> H+ + NAD+ + 2 Nitrate  (cytosol)
   Genes: WP_044171247.1

6. Ferredoxin-nitrate reductase, EC 1.7.7.2
   2 H+ + Nitrate + 2 Reduced ferredoxin -> H2O + Nitrite + 2 Oxidized ferredoxin  (cytosol)
   Genes: WP_044172129.1

7. Nitric oxide dioxygenase, EC 1.14.12.17
   NADPH + 2 Nitric oxide + 2 O2 -> H+ + NADP+ + 2 Nitrate  (cytosol)
   Genes: WP_044171247.1

8. Nitrite Reductase (Ubiquinole-8, periplasm)
   3 Ubiquinol-8 [cytosol] + 2 H+ [periplasm] + Nitrite [periplasm] -> 3 Ubiquinone-8 [cytosol] + 2 H2O [periplasm] + Ammonium [periplasm]

9. Nitrite Reductase (Menaquinole-8, periplasm)
   3 Menaquinol 8 [cytosol] + 2 H+ [periplasm] + Nitrite [periplasm] -> 3 Menaquinone 8 [cytosol] + 2 H2O [periplasm] + Ammonium [periplasm]

Genes: WP_044173821.1, WP_026994406.1, WP_044172506.1, WP_044170954.1, WP_044172129.1, WP_044171247.1